Merdicola_faecigallinarum_corn_gapFilled_adapted (ParkinsonLab/Chicken_microbiome): starch biosynthesis
Organism: Candidatus Merdicola faecigallinarum
9 reactions and 3 genes.

- Glucose-1-phosphate <-> D-glucose-6-phosphate in the cytosol. alpha-D-Glucose 1-phosphate 1,6-phosphomutase (EC 5.4.2.2, 2.7.5.1), encoded by k141_192_7691_6147.
- D-glucose-6-phosphate <-> D-fructose-6-phosphate in the cytosol. D-glucose-6-phosphate aldose-ketose-isomerase (EC 5.3.1.9), encoded by k141_221_24022_22754.
- beta-D-Glucose 6-phosphate <-> D-fructose-6-phosphate in the cytosol. beta-D-Glucose 6-phosphate ketol-isomerase (EC 5.3.1.9), encoded by k141_221_24022_22754.
- D-glucose-6-phosphate <-> beta-D-Glucose 6-phosphate in the cytosol. alpha-D-Glucose 6-phosphate ketol-isomerase (EC 5.3.1.9), encoded by k141_221_24022_22754.
- Glucose-1-phosphate <-> beta-D-Glucose 6-phosphate in the cytosol. alpha-D-glucose 1,6-phosphomutase (EC 5.4.2.2, 2.7.5.1), encoded by k141_192_7691_6147.
- Ribose 1-phosphate <-> ribose-5-phosphate in the cytosol. D-Ribose 1,5-phosphomutase (EC 5.4.2.7, 2.7.5.6), encoded by k141_192_7691_6147 or k141_193_14796_15965.
- alpha-D-Hexose 1-phosphate <-> alpha-D-Hexose 6-phosphate in the cytosol. alpha-D-Hexose 1-phosphate 1,6-phosphomutase (EC 5.4.2.2, 2.7.5.1), encoded by k141_192_7691_6147.
- Ribose 1-phosphate <-> alpha-D-Ribose 5-phosphate in the cytosol. D-Ribose 1,5-phosphomutase (EC 5.4.2.7, 2.7.5.6), encoded by k141_192_7691_6147 or k141_193_14796_15965.
- 6-O-phosphonato-alpha-D-glucopyranose <-> 6-O-phosphonato-beta-D-fructofuranose in the cytosol. alpha-D-Glucose 6-phosphate ketol-isomerase (EC 5.3.1.9), encoded by k141_221_24022_22754.

Genes: k141_221_24022_22754, k141_192_7691_6147, k141_193_14796_15965